Lipoprotein biosynthesis (diacylglyceryl transfer) in Borrelia duttonii Ly

Class: Protein modification. Proteins placed by automatic annotation (unreviewed entries).

Member: phosphatidylglycerol--prolipoprotein diacylglyceryl transferase (EC 2.5.1.145). Genes: lgt (BDU_359, B5RLQ3)
  L-cysteinyl-[prolipoprotein] + a 1,2-diacyl-sn-glycero-3-phospho-(1'-sn-glycerol) = an S-1,2-diacyl-sn-glyceryl-L-cysteinyl-[prolipoprotein] + sn-glycerol 1-phosphate + H(+) [RHEA:56712]
